NAD(+) biosynthesis in Actinokineospora alba

Class: Cofactor biosynthesis. Proteins placed by automatic annotation (unreviewed entries).

Sub-pathway: iminoaspartate from L-aspartate (oxidase route)
Step 1 of 1: L-aspartate oxidase (EC 1.4.3.16). Genes: SAMN05192558_10557 (A0A1H0MU22)
  L-aspartate + O2 = iminosuccinate + H2O2 [RHEA:25876]

Sub-pathway: nicotinate D-ribonucleotide from nicotinate
Step 1 of 1: nicotinate phosphoribosyltransferase (EC 6.3.4.21). Genes: SAMN05192558_114114 (A0A1H0VLX1)
  5-phospho-alpha-D-ribose 1-diphosphate + nicotinate + ATP + H2O = nicotinate beta-D-ribonucleotide + ADP + phosphate + diphosphate [RHEA:36163]

Sub-pathway: nicotinate D-ribonucleotide from quinolinate
Step 1 of 1: nicotinate-nucleotide diphosphorylase (carboxylating) (EC 2.4.2.19). Genes: SAMN05192558_10558 (A0A1H0MU50)
  nicotinate beta-D-ribonucleotide + CO2 + diphosphate = quinolinate + 5-phospho-alpha-D-ribose 1-diphosphate + 2 H(+) [RHEA:12733]

Sub-pathway: deamido-NAD(+) from nicotinate D-ribonucleotide
Step 1 of 1: nicotinate-nucleotide adenylyltransferase (EC 2.7.7.18). Genes: nadD (SAMN05192558_103407, A0A1H0KAX6)
  nicotinate beta-D-ribonucleotide + ATP + H(+) = deamido-NAD(+) + diphosphate [RHEA:22860]

Sub-pathway: NAD(+) from deamido-NAD(+) (L-Gln route)
Step 1 of 1: NAD(+) synthase (glutamine-hydrolyzing) (EC 6.3.5.1). Genes: nadE (SAMN05192558_11613, A0A1H0VXH6)
  deamido-NAD(+) + L-glutamine + ATP + H2O = L-glutamate + AMP + diphosphate + NAD(+) + H(+) [RHEA:24384]

Not placed at a step:
Other members. Genes: SAMN05192558_10556 (A0A1H0MTT4)
